Pentose phosphate pathway in Acinetobacter bouvetii DSM 14964 = CIP 107468

Class: Carbohydrate degradation. Proteins placed by automatic annotation (unreviewed entries).

Sub-pathway: D-ribose 5-phosphate from D-ribulose 5-phosphate (non-oxidative stage)
Step 1 of 1: ribose-5-phosphate isomerase (EC 5.3.1.6). Genes: rpiA (F941_01717, N9CBS0)
  aldehydo-D-ribose 5-phosphate = D-ribulose 5-phosphate [RHEA:14657]

Sub-pathway: D-glyceraldehyde 3-phosphate and beta-D-fructose 6-phosphate from D-ribose 5-phosphate and D-xylulose 5-phosphate (non-oxidative stage)
Step 2 of 3: transaldolase (EC 2.2.1.2). Genes: F941_01274 (N9DRS5)
  D-sedoheptulose 7-phosphate + D-glyceraldehyde 3-phosphate = D-erythrose 4-phosphate + beta-D-fructose 6-phosphate [RHEA:17053]
